CTP biosynthesis via de novo pathway in Metallosphaera hakonensis JCM 8857 = DSM 7519

Class: Pyrimidine metabolism. Proteins placed by automatic annotation (unreviewed entries).

Sub-pathway: UDP from UMP (UMPK route)
Step 1 of 1: UMP kinase (EC 2.7.4.22). Genes: pyrH (DFR87_09845, A0A2U9IVA9)
  UMP + ATP = UDP + ADP [RHEA:24400]

Sub-pathway: CTP from UDP
Step 2 of 2: CTP synthase (glutamine hydrolyzing) (EC 6.3.4.2). Genes: pyrG (DFR87_05615, A0A2U9ITK7)
  UTP + L-glutamine + ATP + H2O = CTP + L-glutamate + ADP + phosphate + 2 H(+) [RHEA:26426]
  UTP + NH4(+) + ATP = CTP + ADP + phosphate + 2 H(+) [RHEA:16597]
  L-glutamine + H2O = L-glutamate + NH4(+) [RHEA:15889]
